Organism: Berryella intestinalis 68-1-3, genome GCF_000814825.1 (Actinomycetota); 4 of 10 orthologous groups of one pathway present.

- PorA, Pyruvate:ferredoxin oxidoreductase or related 2-oxoacid:ferredoxin oxidoreductase, alpha subunit (COG0674; EC 1.2.7.1): JI75_RS06345 (WP_039689615.1, 1184 aa)
  2 oxidized [2Fe-2S]-[ferredoxin] + pyruvate + CoA = 2 reduced [2Fe-2S]-[ferredoxin] + acetyl-CoA + CO2 + H(+)
- PorB, Pyruvate:ferredoxin oxidoreductase or related 2-oxoacid:ferredoxin oxidoreductase, beta subunit (COG1013; EC 1.2.7.1): JI75_RS06345 (WP_039689615.1, 1184 aa)
  2 oxidized [2Fe-2S]-[ferredoxin] + pyruvate + CoA = 2 reduced [2Fe-2S]-[ferredoxin] + acetyl-CoA + CO2 + H(+)
- PorG, Pyruvate:ferredoxin oxidoreductase or related 2-oxoacid:ferredoxin oxidoreductase, gamma subunit (COG1014; EC 1.2.7.1): JI75_RS00175 (WP_039687859.1, 203 aa), JI75_RS04060 (WP_039688962.1, 194 aa), JI75_RS06345 (WP_039689615.1, 1184 aa)
  2 oxidized [2Fe-2S]-[ferredoxin] + pyruvate + CoA = 2 reduced [2Fe-2S]-[ferredoxin] + acetyl-CoA + CO2 + H(+)
- PorD, Pyruvate:ferredoxin oxidoreductase or related 2-oxoacid:ferredoxin oxidoreductase, delta subunit (COG1144; EC 1.2.7.1): JI75_RS08155 (WP_240993168.1, 398 aa)
  2 oxidized [2Fe-2S]-[ferredoxin] + pyruvate + CoA = 2 reduced [2Fe-2S]-[ferredoxin] + acetyl-CoA + CO2 + H(+)
Not found in this genome: AcoB (COG0022), AceF (COG0508), AcoA (COG1071), PflD (COG1882), AceE (COG2609), PDC1 (COG3961)

Pathway or system: Pyruvate oxidation.
